Folate biosynthesis - Microbulbifer bruguierae
KEGG pathway mbrg00790
Organism: Microbulbifer bruguierae (Prokaryotes > Bacteria > other Gammaproteobacteria > Microbulbifer)
The steps and any description are KEGG's general ones. This genome's genes are matched to them by orthology.
Class: Metabolism > Metabolism of cofactors and vitamins

## Tetrahydrofolate biosynthesis, GTP => THF (module M00126, complete in this genome)
(1) GTP => Formamidopyrimidine nucleoside triphosphate. GTP + H2O <=> Formamidopyrimidine nucleoside triphosphate (R00428, EC 3.5.4.16). Catalysed by GTP cyclohydrolase IA: folE (PVT68_06025).
(2) Formamidopyrimidine nucleoside triphosphate => 2,5-Diaminopyrimidine nucleoside triphosphate. Formamidopyrimidine nucleoside triphosphate + H2O <=> 2,5-Diaminopyrimidine nucleoside triphosphate + Formate (R05046, EC 3.5.4.16). Catalysed by GTP cyclohydrolase IA: folE.
(3) 2,5-Diaminopyrimidine nucleoside triphosphate <=> 2,5-Diamino-6-(5'-triphosphoryl-3',4'-trihydroxy-2'-oxopentyl)-amino-4-oxopyrimidine (R05048, EC 3.5.4.16). Catalysed by GTP cyclohydrolase IA: folE.
(4) 2,5-Diamino-6-(5'-triphosphoryl-3',4'-trihydroxy-2'-oxopentyl)-amino-4-oxopyrimidine => 7,8-Dihydroneopterin 3'-triphosphate. 7,8-Dihydroneopterin 3'-triphosphate + H2O <=> 2,5-Diamino-6-(5'-triphosphoryl-3',4'-trihydroxy-2'-oxopentyl)-amino-4-oxopyrimidine (R04639, EC 3.5.4.16). Catalysed by GTP cyclohydrolase IA: folE.
(5) 7,8-Dihydroneopterin 3'-triphosphate => Dihydroneopterin phosphate. Reaction R04638. No gene is listed for this step.
(6) Dihydroneopterin phosphate => 7,8-Dihydroneopterin. Reaction R04621. No gene is listed for this step.
* Alternative to steps 5-6: 7,8-Dihydroneopterin 3'-triphosphate => 7,8-Dihydroneopterin. 7,8-Dihydroneopterin 3'-triphosphate + 3 H2O <=> 7,8-Dihydroneopterin + 3 Orthophosphate (R04620, EC 3.1.3.1). Catalysed by alkaline phosphatase: PVT68_13170, PVT68_12130; alkaline phosphatase D: PVT68_10465.
(7) 7,8-Dihydroneopterin => 6-(Hydroxymethyl)-7,8-dihydropterin. 7,8-Dihydroneopterin <=> Glycolaldehyde + 6-(Hydroxymethyl)-7,8-dihydropterin (R03504, EC 4.1.2.25). Catalysed by 7,8-dihydroneopterin aldolase/epimerase/oxygenase: folB (PVT68_13720).
(8) 6-(Hydroxymethyl)-7,8-dihydropterin => 6-Hydroxymethyl-7,8-dihydropterin diphosphate. ATP + 6-(Hydroxymethyl)-7,8-dihydropterin <=> AMP + 6-Hydroxymethyl-7,8-dihydropterin diphosphate (R03503, EC 2.7.6.3). Catalysed by 2-amino-4-hydroxy-6-hydroxymethyldihydropteridine diphosphokinase: folK (PVT68_13725), folK (PVT68_06925).
(9) From the product of step 7: 6-(Hydroxymethyl)-7,8-dihydropterin => Dihydropteroate. 6-(Hydroxymethyl)-7,8-dihydropterin + 4-Aminobenzoate <=> Dihydropteroate + H2O (R03066, EC 2.5.1.15). Catalysed by dihydropteroate synthase: folP (PVT68_16025).
(10) From the product of step 8: 6-Hydroxymethyl-7,8-dihydropterin diphosphate => Dihydropteroate. 6-Hydroxymethyl-7,8-dihydropterin diphosphate + 4-Aminobenzoate <=> Diphosphate + Dihydropteroate (R03067, EC 2.5.1.15). Catalysed by dihydropteroate synthase: folP.
(11) Dihydropteroate => Dihydrofolate. ATP + Dihydropteroate + L-Glutamate <=> ADP + Orthophosphate + Dihydrofolate (R02237, EC 6.3.2.12, 6.3.2.17). Catalysed by dihydrofolate synthase / folylpolyglutamate synthase: folC (PVT68_05945).
(12) Dihydrofolate <=> Tetrahydrofolate. Tetrahydrofolate + NAD+ <=> Dihydrofolate + NADH + H+ (R00936, EC 1.5.1.3). Catalysed by dihydrofolate reductase: PVT68_14420. Alternatively: Tetrahydrofolate + NADP+ <=> Dihydrofolate + NADPH + H+ (R00939, EC 1.5.1.3). Catalysed by dihydrofolate reductase: PVT68_14420.

## Molybdenum cofactor biosynthesis, GTP => molybdenum cofactor (module M00880, complete in this genome)
(1) GTP => (8S)-3',8-Cyclo-7,8-dihydroguanosine 5'-triphosphate. GTP + S-Adenosyl-L-methionine + Reduced acceptor <=> (8S)-3',8-Cyclo-7,8-dihydroguanosine 5'-triphosphate + 5'-Deoxyadenosine + L-Methionine + Acceptor (R09394, EC 4.1.99.22). Catalysed by GTP 3',8-cyclase: moaA (PVT68_16330).
(2) (8S)-3',8-Cyclo-7,8-dihydroguanosine 5'-triphosphate => Precursor Z. (8S)-3',8-Cyclo-7,8-dihydroguanosine 5'-triphosphate + H2O <=> Precursor Z + Diphosphate (R11372, EC 4.6.1.17). Catalysed by cyclic pyranopterin monophosphate synthase: moaC (PVT68_16340).
(3) Precursor Z => Molybdopterin. Precursor Z + 2 Thiocarboxy-[sulfur-carrier protein] <=> Molybdopterin + 2 Sulfur-carrier protein (R09395, EC 2.8.1.12). Catalysed by molybdopterin synthase catalytic subunit: PVT68_16350.
(4) Molybdopterin => Adenylated molybdopterin. ATP + Molybdopterin <=> Diphosphate + Adenylated molybdopterin (R09726, EC 2.7.7.75). Catalysed by molybdopterin adenylyltransferase: moaB (PVT68_16335).
(5) Adenylated molybdopterin => Molybdoenzyme molybdenum cofactor. Adenylated molybdopterin + Molybdate <=> Molybdoenzyme molybdenum cofactor + AMP + H2O (R09735, EC 2.10.1.1). Catalysed by molybdopterin molybdotransferase: PVT68_15935.

## PreQ1 biosynthesis, GTP => 7-Aminomethyl-7-deazaguanine (module M00988, partly present)
(1) GTP => Formamidopyrimidine nucleoside triphosphate. Reaction R00428 (folE), as in step 1 of module M00126.
(2) Formamidopyrimidine nucleoside triphosphate => 2,5-Diaminopyrimidine nucleoside triphosphate. Reaction R05046 (folE), as in step 2 of module M00126.
(3) 2,5-Diaminopyrimidine nucleoside triphosphate => 2,5-Diamino-6-(5'-triphosphoryl-3',4'-trihydroxy-2'-oxopentyl)-amino-4-oxopyrimidine. Reaction R05048 (folE), as in step 3 of module M00126.
(4) 2,5-Diamino-6-(5'-triphosphoryl-3',4'-trihydroxy-2'-oxopentyl)-amino-4-oxopyrimidine => 7,8-Dihydroneopterin 3'-triphosphate. Reaction R04639 (folE), as in step 4 of module M00126.
(5) 7,8-Dihydroneopterin 3'-triphosphate => 6-Carboxy-5,6,7,8-tetrahydropterin. Reaction R09959. No gene is listed for this step.
(6) 6-Carboxy-5,6,7,8-tetrahydropterin => 7-Carboxy-7-carbaguanine. 6-Carboxy-5,6,7,8-tetrahydropterin <=> 7-Carboxy-7-carbaguanine + Ammonia (R10002, EC 4.3.99.3). Catalysed by 7-carboxy-7-deazaguanine synthase: queE (PVT68_07120).
(7) 7-Carboxy-7-carbaguanine => 7-Cyano-7-carbaguanine. 2 ATP + Ammonia + 7-Carboxy-7-carbaguanine <=> 2 AMP + 2 Diphosphate + 7-Cyano-7-carbaguanine (R09978, EC 6.3.4.20). Catalysed by 7-cyano-7-deazaguanine synthase: queC (PVT68_07115).
(8) 7-Cyano-7-carbaguanine => 7-Aminomethyl-7-carbaguanine. 7-Aminomethyl-7-carbaguanine + 2 NADP+ <=> 7-Cyano-7-carbaguanine + 2 NADPH + 2 H+ (R07605, EC 1.7.1.13). Catalysed by 7-cyano-7-deazaguanine reductase: queF (PVT68_03965).

## Further reactions
* GTP => 2,5-Diamino-6-(5-phospho-D-ribosylamino)pyrimidin-4(3H)-one. GTP + 4 H2O <=> Formate + 2,5-Diamino-6-(5-phospho-D-ribosylamino)pyrimidin-4(3H)-one + 2 Orthophosphate (R00425, EC 3.5.4.25). Catalysed by GTP cyclohydrolase II: ribA (PVT68_15200); 3,4-dihydroxy 2-butanone 4-phosphate synthase / GTP cyclohydrolase II: ribBA (PVT68_15170).
* 7,8-Dihydroneopterin => 7,8-Dihydroxanthopterin. 7,8-Dihydroneopterin + Oxygen <=> 7,8-Dihydroxanthopterin + Formate + Glycolaldehyde (R11037, EC 1.13.11.81). Catalysed by 7,8-dihydroneopterin aldolase/epimerase/oxygenase: folB.
* 7,8-Dihydroneopterin <=> 7,8-Dihydromonapterin (R11073, EC 5.1.99.8). Catalysed by 7,8-dihydroneopterin aldolase/epimerase/oxygenase: folB.
* Dihydrofolate <=> Folate. Dihydrofolate + NAD+ <=> Folate + NADH + H+ (R02235, EC 1.5.1.3). Catalysed by dihydrofolate reductase: PVT68_14420.
* Folate => Tetrahydrofolate. Tetrahydrofolate + 2 NAD+ <=> Folate + 2 NADH + 2 H+ (R00937, EC 1.5.1.3). Catalysed by dihydrofolate reductase: PVT68_14420.
* Tetrahydrofolate <=> THF-L-glutamate. ATP + Tetrahydrofolate + L-Glutamate <=> ADP + Orthophosphate + THF-L-glutamate (R00942, EC 6.3.2.17). Catalysed by dihydrofolate synthase / folylpolyglutamate synthase: folC.
* Folate => Tetrahydrofolate. Tetrahydrofolate + 2 NADP+ <=> Folate + 2 NADPH + 2 H+ (R00940, EC 1.5.1.3). Catalysed by dihydrofolate reductase: PVT68_14420.
* Dihydrofolate <=> Folate. Dihydrofolate + NADP+ <=> Folate + NADPH + H+ (R02236, EC 1.5.1.3). Catalysed by dihydrofolate reductase: PVT68_14420.
* Tetrahydrobiopterin => 4a-Hydroxytetrahydrobiopterin. L-Phenylalanine + Tetrahydrobiopterin + Oxygen <=> L-Tyrosine + 4a-Hydroxytetrahydrobiopterin (R07211, EC 1.14.16.1). Catalysed by phenylalanine-4-hydroxylase: phhA (PVT68_01230).
* 4a-Hydroxytetrahydrobiopterin => Dihydrobiopterin. 4a-Hydroxytetrahydrobiopterin <=> Dihydrobiopterin + H2O (R04734, EC 4.2.1.96). Catalysed by 4a-hydroxytetrahydrobiopterin dehydratase: PVT68_05145.
* 7,8-Dihydrobiopterin => Tetrahydrobiopterin. Tetrahydrobiopterin + NADP+ <=> 7,8-Dihydrobiopterin + NADPH + H+ (R11765, EC 1.5.1.3, 1.5.1.33). Catalysed by dihydrofolate reductase: PVT68_14420; pteridine reductase: PVT68_13740.
* Molybdoenzyme molybdenum cofactor => Guanylyl molybdenum cofactor. Molybdoenzyme molybdenum cofactor + GTP <=> Guanylyl molybdenum cofactor + Diphosphate (R11581, EC 2.7.7.77). Catalysed by molybdenum cofactor guanylyltransferase: PVT68_15980.
* Molybdoenzyme molybdenum cofactor => Cytidylyl molybdenum cofactor. Molybdoenzyme molybdenum cofactor + CTP <=> Cytidylyl molybdenum cofactor + Diphosphate (R11582, EC 2.7.7.76). Catalysed by molybdenum cofactor cytidylyltransferase: PVT68_01020, PVT68_04210.
* Chorismate => 4-Amino-4-deoxychorismate. Chorismate + L-Glutamine <=> 4-Amino-4-deoxychorismate + L-Glutamate (R01716, EC 2.6.1.85). Catalysed by para-aminobenzoate synthetase component I: pabB (PVT68_01775).
* 4-Amino-4-deoxychorismate => 4-Aminobenzoate. 4-Amino-4-deoxychorismate <=> 4-Aminobenzoate + Pyruvate (R05553, EC 4.1.3.38). Catalysed by 4-amino-4-deoxychorismate lyase: PVT68_01660.
* Biopterin => Tetrahydrobiopterin. Tetrahydrobiopterin + 2 NADP+ <=> Biopterin + 2 NADPH + 2 H+ (R01812, EC 1.5.1.33). Catalysed by pteridine reductase: PVT68_13740.
* Biopterin => 7,8-Dihydrobiopterin. 7,8-Dihydrobiopterin + NADP+ <=> Biopterin + NADPH + H+ (R12644, EC 1.5.1.33). Catalysed by pteridine reductase: PVT68_13740.
* THF-polyglutamate <=> THF-polyglutamate. ATP + THF-polyglutamate(n) + L-Glutamate <=> ADP + Orthophosphate + THF-polyglutamate(n+1) (R04241, EC 6.3.2.17). Catalysed by dihydrofolate synthase / folylpolyglutamate synthase: folC.

## Compounds on the reference map, across all species
GTP; Tetrahydrofolate; 5-Phospho-alpha-D-ribose 1-diphosphate; 4-Hydroxybenzoate; Chorismate; Glycolaldehyde; Dihydrobiopterin; Tetrahydrobiopterin; Dihydrofolate; Folate; 4-Aminobenzoate; Sepiapterin; Dihydropteroate; 5,6,7,8-Tetrahydromethanopterin; 6-(Hydroxymethyl)-7,8-dihydropterin; 2,5-Diamino-6-(5-phospho-D-ribosylamino)pyrimidin-4(3H)-one; Pyrimidodiazepine; 7,8-Dihydrobiopterin; THF-polyglutamate; 6-Pyruvoyltetrahydropterin; 6-Lactoyl-5,6,7,8-tetrahydropterin; 6-Hydroxymethyl-7,8-dihydropterin diphosphate; 7,8-Dihydroneopterin; 7,8-Dihydroneopterin 3'-triphosphate; Formamidopyrimidine nucleoside triphosphate; 2,5-Diaminopyrimidine nucleoside triphosphate; Molybdopterin; Dihydroneopterin phosphate; Neopterin; 7,8-Dihydromethanopterin; 2,5-Diamino-6-(5'-triphosphoryl-3',4'-trihydroxy-2'-oxopentyl)-amino-4-oxopyrimidine; Biopterin; THF-L-glutamate; 4-Amino-4-deoxychorismate; 4a-Hydroxytetrahydrobiopterin; 7-Cyano-7-carbaguanine; 7-Aminomethyl-7-carbaguanine; Molybdoenzyme molybdenum cofactor; Precursor Z; Tetrahydrosarcinapterin; Adenylated molybdopterin; Guanylyl molybdenum cofactor; 6-Carboxy-5,6,7,8-tetrahydropterin; 7-Carboxy-7-carbaguanine; L-threo-Tetrahydrobiopterin; 4-(beta-D-Ribofuranosyl)aniline 5'-phosphate; N-[(7,8-Dihydropterin-6-yl)methyl]-4-(beta-D-ribofuranosyl)aniline 5'-phosphate; 7,8-Dihydroneopterin 2'-phosphate; 7,8-Dihydroneopterin 2',3'-cyclic phosphate; 5,6,7,8-Tetrahydromonapterin; 7,8-Dihydromonapterin; 7,8-Dihydroxanthopterin; 7,8-Dihydromonapterin 3'-triphosphate; 4-(beta-D-Ribofuranosyl)phenol 5'-phosphate; (8S)-3',8-Cyclo-7,8-dihydroguanosine 5'-triphosphate; Cytidylyl molybdenum cofactor; Thio-molybdenum cofactor; 6-(1'-Hydroxy-2'-oxopropyl)-tetrahydropterin

## Modules complete in this genome
* Tetrahydrofolate biosynthesis, GTP => THF (M00126)
* Molybdenum cofactor biosynthesis, GTP => molybdenum cofactor (M00880)

## Related pathways
* Purine metabolism; Benzoate degradation; Phenylalanine, tyrosine and tryptophan biosynthesis; One carbon pool by folate; Methane metabolism
